MapMan bin: Protein homeostasis > ubiquitin-proteasome system > ubiquitin-fold protein deconjugation > RUB deconjugation > COP9 signalosome complex > component CSN5
Species: Brassica oleracea
Database: MapMan bin assignment (PLAZA 5.0)
Identifier: 19.2.3.3.1.5
Parent bin: Protein homeostasis > ubiquitin-proteasome system > ubiquitin-fold protein deconjugation > RUB deconjugation > COP9 signalosome complex

Genes assigned to this bin (2):
- BolC5t30902H
- BolC7t42612H
